Lipid IV(A) biosynthesis in Fuscovulum blasticum DSM 2131

Class: Glycolipid biosynthesis. Proteins placed by automatic annotation (unreviewed entries).

Sub-pathway: lipid IV(A) from (3R)-3-hydroxytetradecanoyl-[acyl-carrier-protein] and UDP-N-acetyl-alpha-D-glucosamine
Step 2 of 6: UDP-3-O-acyl-N-acetylglucosamine deacetylase (EC 3.5.1.108). Genes: lpxC (C5F44_14730, A0A2T4J5K3)
  a UDP-3-O-[(3R)-3-hydroxyacyl]-N-acetyl-alpha-D-glucosamine + H2O = a UDP-3-O-[(3R)-3-hydroxyacyl]-alpha-D-glucosamine + acetate [RHEA:67816]
Step 6 of 6: tetraacyldisaccharide 4'-kinase (EC 2.7.1.130). Genes: lpxK (C5F44_00110, A0A2T4JEH7)
  a lipid A disaccharide + ATP = a lipid IVA + ADP + H(+) [RHEA:67840]
